One subsystem of EMBL GEMs Erythrobacter citreus LAMA 915, a genome-scale metabolic model of Erythrobacter citreus LAMA 915: 6 reactions and 5 genes.
The model file names no subsystems; reactions are grouped by the subsystem or pathway that their identifiers have in BiGG, VMH, KEGG or MetaCyc, so a group may be only a fragment of its pathway.

1. Fatty acid  CoA ligase  hexadecanoate, EC 6.2.1.3
   ATP + Coenzyme A + Hexadecanoate (n-C16:0) -> AMP + Palmitoyl-CoA (n-C16:0CoA) + Diphosphate  (cytosol)
   Genes: WP_050599568.1 or WP_050599708.1 or WP_050600110.1 or WP_050601451.1 or WP_050601513.1

2. Fatty acid  CoA ligase  hexadecenoate
   ATP + Coenzyme A + Hexadecenoate (n-C16:1) -> AMP + Hexadecenoyl-CoA (n-C16:1CoA) + Diphosphate  (cytosol)
   Genes: WP_050599708.1 or WP_050600110.1 or WP_050601451.1

3. Fatty acid  CoA ligase  octadecanoate, EC 6.2.1.3
   ATP + Coenzyme A + Octadecanoate (n-C18:0) -> AMP + Diphosphate + Stearoyl-CoA (n-C18:0CoA)  (cytosol)
   Genes: WP_050599708.1

4. Fatty acid  CoA ligase  octadecenoate
   ATP + Coenzyme A + Octadecenoate (n-C18:1) -> AMP + Octadecenoyl-CoA (n-C18:1CoA) + Diphosphate  (cytosol)
   Genes: WP_050599708.1 or WP_050600110.1 or WP_050601451.1

5. Fatty-acid--CoA ligase
   ATP + Coenzyme A + Arachidic acid -> AMP + Diphosphate + Arachidyl coenzyme A  (cytosol)
   Genes: WP_050599708.1

6. Fatty-acid--CoA ligase (octanoate), EC 6.2.1.3
   ATP + Coenzyme A + Octanoate (n-C8:0) -> AMP + Octanoyl-CoA (n-C8:0CoA) + Diphosphate  (cytosol)
   Genes: WP_050599708.1

Subsystem: Fatty acid activation